Pathway: Penicillin and cephalosporin biosynthesis - Microbacterium testaceum
KEGG pathway mts00311
Organism: Microbacterium testaceum (Prokaryotes > Bacteria > Actinomycetota > Microbacterium)
Genes are placed on KEGG's reference pathway by orthology. The organism may not use every step.
Class: Metabolism > Biosynthesis of other secondary metabolites

Reactions
  Cephalosporin C => Deacetylcephalosporin C. Cephalosporin C + H2O <=> Deacetylcephalosporin C + Acetate (R03062, EC 3.1.1.41). Catalysed by cephalosporin-C deacetylase: MTES_1950, MTES_2053, MTES_2054.
  Penicillin => Penicilloic acid. Penicillin + H2O <=> Penicilloic acid (R06363, EC 3.5.2.6). Catalysed by beta-lactamase class A: MTES_1815.
